Organism: Elaeis guineensis. Proteins placed by automatic annotation (unreviewed entries).

Sub-pathway: CDP-diacylglycerol from sn-glycerol 3-phosphate
Step 1 of 3: glycerol-3-phosphate 1-O-acyltransferase (EC 2.3.1.15). Genes: gpat (Q9M425), GPAT (Q9M4V1)
  sn-glycerol 3-phosphate + an acyl-CoA = a 1-acyl-sn-glycero-3-phosphate + CoA [RHEA:15325]
Step 2 of 3: 1-acylglycerol-3-phosphate O-acyltransferase (EC 2.3.1.51). Genes: LOC105033594 (A0A6I9QD80), LOC105035850 (A0A6I9QK51), LOC105055834 (A0A6I9S2L9)
  a 1-acyl-sn-glycero-3-phosphate + an acyl-CoA = a 1,2-diacyl-sn-glycero-3-phosphate + CoA [RHEA:19709]
Step 3 of 3: phosphatidate cytidylyltransferase (EC 2.7.7.41). Genes: LOC105046454 (A0A6I9RAJ6), LOC105054643 (A0A6I9RYA9), LOC105059512 (A0A6I9SD58)
  a 1,2-diacyl-sn-glycero-3-phosphate + CTP + H(+) = a CDP-1,2-diacyl-sn-glycerol + diphosphate [RHEA:16229]

Not placed at a step:
Other members. Genes: GPAT (A0A6I9GZT3), LOC109504735 (A0A6I9SA91)

Pathway: CDP-diacylglycerol biosynthesis (phospholipid metabolism) in Elaeis guineensis.
